Pathway: Nicotinate and nicotinamide metabolism - Myxococcus stipitatus
KEGG pathway msd00760
Organism: Myxococcus stipitatus (Prokaryotes > Bacteria > Myxococcota > Myxococcus)
Genes are placed on KEGG's reference pathway by orthology. The organism may not use every step.
Only part of this genome's gene assignments is listed here.
Class: Metabolism > Metabolism of cofactors and vitamins

Reactions
  Nicotinate D-ribonucleotide <=> Nicotinate. Nicotinate D-ribonucleotide + Diphosphate + ADP + Orthophosphate <=> Nicotinate + 5-Phospho-alpha-D-ribose 1-diphosphate + ATP + H2O + H+ (R01724, EC 6.3.4.21). Catalysed by nicotinate phosphoribosyltransferase: MYSTI_07779.
  Nicotinate D-ribonucleotide => Nicotinate D-ribonucleoside. Nicotinate D-ribonucleotide + H2O <=> Nicotinate D-ribonucleoside + Orthophosphate (R03346, EC 3.1.3.5). Catalysed by 5'-nucleotidase / UDP-sugar diphosphatase: MYSTI_04866.
  Deamino-NAD+ => Nicotinate D-ribonucleotide. Deamino-NAD+ + H2O <=> AMP + Nicotinate D-ribonucleotide (R03004, EC 3.6.1.22). Catalysed by NAD+ diphosphatase: MYSTI_00500.
  NAD+ => Nicotinamide D-ribonucleotide. NAD+ + H2O <=> AMP + Nicotinamide D-ribonucleotide (R00103, EC 3.6.1.22). Catalysed by NAD+ diphosphatase: MYSTI_00500.
  NAD+ <=> NADP+. NADPH + NAD+ + H+ <=> NADP+ + NADH + H+ (R13176, EC 7.1.1.1). Catalysed by proton-translocating NAD(P)+ transhydrogenase subunit beta: MYSTI_03183.
  Nicotinamide D-ribonucleotide => Nicotinamide-beta-riboside. Nicotinamide D-ribonucleotide + H2O <=> Nicotinamide-beta-riboside + Orthophosphate (R02323, EC 3.1.3.5). Catalysed by 5'-nucleotidase / UDP-sugar diphosphatase: MYSTI_04866.

Modules complete in this genome
  NAD biosynthesis, tryptophan => quinolinate => NAD (M00912)
